A KEGG organism pathway
Organism: Planktomarina temperata (Prokaryotes > Bacteria > Alphaproteobacteria > Planktomarina)
Genes are placed on KEGG's reference pathway by orthology. The organism may not use every step.

Reactions
L-Glutamate => L-Glutamyl 5-phosphate. ATP + L-Glutamate <=> ADP + L-Glutamyl 5-phosphate (R00239, EC 2.7.2.11). Catalysed by glutamate 5-kinase: proB (RCA23_c12770).
L-Glutamyl 5-phosphate => L-Glutamate 5-semialdehyde. L-Glutamate 5-semialdehyde + Orthophosphate + NADP+ <=> L-Glutamyl 5-phosphate + NADPH + H+ (R03313, EC 1.2.1.41). Catalysed by glutamate-5-semialdehyde dehydrogenase: proA (RCA23_c12780).

Name of this pathway: Carbapenem biosynthesis - Planktomarina temperata
KEGG pathway ptp00332
Class: Metabolism > Biosynthesis of other secondary metabolites
